Lipid metabolism > glycerolipid biosynthesis > cardiolipin > cardiolipin deacylase
Acer truncatum, MapMan bin assignment (PLAZA 5.0)

Identifier: 5.2.8.2
Parent bin: Lipid metabolism > glycerolipid biosynthesis > cardiolipin

Genes assigned to this bin (2):
- Atru.chr13.351
- Atru.chr13.350
